Organism: Vidua macroura. Proteins placed by automatic annotation (unreviewed entries).

Sub-pathway: CDP-diacylglycerol from sn-glycerol 3-phosphate
Step 3 of 3: phosphatidate cytidylyltransferase (EC 2.7.7.41). Genes: Cds1 (VIDMAC_R06867, A0A852ED94)
  a 1,2-diacyl-sn-glycero-3-phosphate + CTP + H(+) = a CDP-1,2-diacyl-sn-glycerol + diphosphate [RHEA:16229]
  1,2-di-(5Z,8Z,11Z,14Z)-eicosatetraenoyl-sn-glycero-3-phosphate + CTP + H(+) = 1,2-di-(5Z,8Z,11Z,14Z-eicosatetraenoyl)-sn-glycero-3-cytidine-5'-diphosphate + diphosphate [RHEA:45656]
  1-octadecanoyl-2-(4Z,7Z,10Z,13Z,16Z,19Z-docosahexaenoyl)-sn-glycero-3-phosphate + CTP + H(+) = 1-octadecanoyl-2-(4Z,7Z,10Z,13Z,16Z,19Z-docosahexaenoyl)-sn-glycero-3-cytidine-5'-diphosphate + diphosphate [RHEA:45668]
  1-octadecanoyl-2-(5Z,8Z,11Z,14Z-eicosatetraenoyl)-sn-glycero-3-phosphate + CTP + H(+) = 1-octadecanoyl-2-(5Z,8Z,11Z,14Z-eicosatetraenoyl)-sn-glycero-3-cytidine-5'-diphosphate + diphosphate [RHEA:45648]
  1-octadecanoyl-2-(9Z-octadecenoyl)-sn-glycero-3-phosphate + CTP + H(+) = 1-octadecanoyl-2-(9Z-octadecenoyl)-sn-glycero-3-cytidine-5'-diphosphate + diphosphate [RHEA:45664]
  1-hexadecanoyl-2-(5Z,8Z,11Z,14Z-eicosatetraenoyl)-sn-glycero-3-phosphate + CTP + H(+) = 1-hexadecanoyl-2-(5Z,8Z,11Z,14Z-eicosatetraenoyl)-sn-glycero-3-cytidine-5'-diphosphate + diphosphate [RHEA:45652]
  1,2-di-(9Z,12Z-octadecadienoyl)-sn-glycero-3-phosphate + CTP + H(+) = 1,2-di-(9Z,12Z-octadecadienoyl)-sn-glycero-3-cytidine-5'-diphosphate + diphosphate [RHEA:45672]
  1,2-di-(9Z-octadecenoyl)-sn-glycero-3-phosphate + CTP + H(+) = 1,2-di-(9Z-octadecenoyl)-sn-glycero-3-cytidine-5'-diphosphate + diphosphate [RHEA:45676]
  1-octadecanoyl-2-(9Z,12Z-octadecadienoyl)-sn-glycero-3-phosphate + CTP + H(+) = 1-octadecanoyl-2-(9Z,12Z-octadecadienoyl)-sn-glycero-3-cytidine-5'-diphosphate + diphosphate [RHEA:45660]

Not placed at a step:
Other members. Genes: Tamm41 (VIDMAC_R02619, A0A852EES5)

Pathway: CDP-diacylglycerol biosynthesis (phospholipid metabolism) in Vidua macroura.
